MapMan bin: RNA processing > RNA modification > mRNA methylation > adenosine N6-methylation > E3 ubiquitin ligase (HAKAI)
Species: Saccharum spontaneum
Database: MapMan bin assignment (PLAZA 5.0)
Identifier: 16.5.8.1.2
Parent bin: RNA processing > RNA modification > mRNA methylation > adenosine N6-methylation

Genes assigned to this bin (4):
Sspon.01G0020130-4D Sspon.01G0020130-3C Sspon.01G0020130-1A Sspon.01G0020130-2B
